A KEGG organism pathway
Organism: Acyrthosiphon pisum (pea aphid) (Eukaryotes > Animals > Insects > other Insecta)
Derived from the reference map by orthology, which does not show that the pathway is active here.

## Reactions
(Glc)3 (GlcNAc)2 (Man)9 (PP-Dol)1 + Protein asparagine => Dolichyl diphosphate + (Glc)3 (GlcNAc)2 (Man)9 (Asn)1. Protein asparagine + G00008 <=> Dolichyl diphosphate + G00009 (R05976, EC 2.4.99.18). Catalysed by dolichyl-diphosphooligosaccharide---protein glycosyltransferase subunit 4: 100188938; dolichyl-diphosphooligosaccharide---protein glycosyltransferase: Stt3B (100163072), Stt3A (100168884); dolichyl-diphosphooligosaccharide---protein glycosyltransferase subunit 1 (ribophorin I): 103308888; dolichyl-diphosphooligosaccharide---protein glycosyltransferase subunit 2 (ribophorin II): OstDelta (100161796); dolichyl-diphosphooligosaccharide---protein glycosyltransferase subunit DAD1/OST2: Dad1 (100158788); dolichyl-diphosphooligosaccharide---protein glycosyltransferase subunit DDOST/WBP1: Ost48 (100572249); dolichyl-diphosphooligosaccharide---protein glycosyltransferase subunit MAGT1/TUSC3: Ostgamma (100160050); oligosaccharyltransferase complex subunit OSTC: 100164252; transmembrane protein 258: kud (103310010); dolichyl-diphosphooligosaccharide--protein glycosyltransferase subunit KCP2: 100161598.
(GlcNAc)2 (Man)9 (Asn)1 => (GlcNAc)2 (Man)8 (Asn)1. H2O + G00011 <=> D-Mannose + G10694 (R06722, EC 3.2.1.209). Catalysed by endoplasmic reticulum Man9GlcNAc2 1,2-alpha-mannosidase: alpha-Man-Ib (100158868).
(GlcNAc)2 (Man)8 (Asn)1 => (GlcNAc)2 (Man)5 (Asn)1. G10694 + 3 H2O <=> G00012 + 3 D-Mannose (R12479, EC 3.2.1.113). Catalysed by mannosyl-oligosaccharide alpha-1,2-mannosidase: alpha-Man-Ia (100163952).
(GlcNAc)2 (Man)5 (Asn)1 => (GlcNAc)3 (Man)5 (Asn)1. UDP-N-acetyl-D-glucosamine + G00012 <=> UDP + G00013 (R05983, EC 2.4.1.101). Catalysed by alpha-1,3-mannosyl-glycoprotein beta-1,2-N-acetylglucosaminyltransferase: 100160307.
(GlcNAc)3 (Man)5 (Asn)1 => (GlcNAc)3 (Man)3 (Asn)1. G00013 + 2 H2O <=> G00014 + 2 alpha-D-Mannose (R05984, EC 3.2.1.114). Catalysed by alpha-mannosidase II: alpha-Man-IIa (100169064).
(GlcNAc)3 (Man)3 (Asn)1 => (GlcNAc)4 (Man)3 (Asn)1. UDP-N-acetyl-D-glucosamine + G00014 <=> UDP + G00015 (R05985, EC 2.4.1.143). Catalysed by alpha-1,6-mannosyl-glycoprotein beta-1,2-N-acetylglucosaminyltransferase: 100159651, 100571720.
(GlcNAc)4 (Man)3 (Asn)1 => Core fucose. GDP-L-fucose + G00015 <=> GDP + Core fucose (R05988, EC 2.4.1.68). Catalysed by glycoprotein 6-alpha-L-fucosyltransferase: 100160201, 100163054, 100166386, 100166412, 100166593, 100166919, 100168928, 100169218.
Core fucose => (Gal)2 (GlcNAc)4 (LFuc)1 (Man)3 (Asn)1. 2 UDP-D-galactose + Core fucose <=> 2 UDP + G00017 (R05989, EC 2.4.1.38). Catalysed by beta-1,4-galactosyltransferase 1: NV135 (100302475).
(GlcNAc)4 (Man)3 (Xyl)1 (Asn)1 => (GlcNAc)4 (LFuc)1 (Man)3 (Xyl)1 (Asn)1. GDP-L-fucose + G00179 <=> GDP + G13056 (R09318, EC 2.4.1.214). Catalysed by glycoprotein 3-alpha-L-fucosyltransferase: 100161726, 100163995, 100165601, 100167629, 100168794, 100574117.
(GlcNAc)3 (Man)3 (Asn)1 => (GlcNAc)3 (LFuc)1 (Man)3 (Asn)1. GDP-L-fucose + G00014 <=> GDP + G10770 (R09319, EC 2.4.1.68). Catalysed by glycoprotein 6-alpha-L-fucosyltransferase: 100160201, 100163054, 100166386, 100166412, 100166593, 100166919, 100168928, 100169218.
(Gal)1 (GlcNAc)3 (LFuc)1 (Man)3 (Asn)1 => (Gal)1 (GlcNAc)2 (LFuc)1 (Man)3 (Asn)1. G13057 + H2O <=> N-Acetyl-D-glucosamine + G13058 (R09323, EC 3.2.1.52). Catalysed by hexosaminidase: 100163282.
(GlcNAc)3 (LFuc)1 (Man)3 (Asn)1 => (GlcNAc)3 (LFuc)2 (Man)3. GDP-L-fucose + G10770 <=> GDP + G05477 (R11318, EC 2.4.1.214). Catalysed by glycoprotein 3-alpha-L-fucosyltransferase: 100161726, 100163995, 100165601, 100167629, 100168794, 100574117.
UDP-N-acetyl-D-glucosamine + N-Acetyl-D-glucosaminyldiphosphodolichol <=> UDP + N,N'-Chitobiosyldiphosphodolichol (R05970, EC 2.4.1.141). Catalysed by beta-1,4-N-acetylglucosaminyltransferase: Alg13 (100573207); beta-1,4-N-acetylglucosaminyltransferase: Alg14 (103309533).
GDP-D-mannose + N,N'-Chitobiosyldiphosphodolichol <=> GDP + G00003 (R05972, EC 2.4.1.142). Catalysed by beta-1,4-mannosyltransferase: Alg1 (100166741).
GDP-D-mannose + G00003 <=> GDP + G00004 (R05973, EC 2.4.1.132). Catalysed by alpha-1,3/alpha-1,6-mannosyltransferase: Alg2 (100164916).
UDP-N-acetyl-D-glucosamine + G00015 <=> UDP + G00020 (R05987, EC 2.4.1.145). Catalysed by alpha-1,3-mannosylglycoprotein beta-1,4-N-acetylglucosaminyltransferase A/B: 100162885, 100169612.
G00005 + GDP-D-mannose <=> G10526 + GDP (R06127, EC 2.4.1.131). Catalysed by alpha-1,2-mannosyltransferase: Alg11 (100168497).
G10526 + GDP-D-mannose <=> G00006 + GDP (R06128, EC 2.4.1.131). Catalysed by alpha-1,2-mannosyltransferase: Alg11.
GDP-D-mannose + G00004 <=> GDP + G00005 (R06238, EC 2.4.1.257). Catalysed by alpha-1,3/alpha-1,6-mannosyltransferase: Alg2.
Dolichyl phosphate D-mannose + G00006 <=> Dolichyl phosphate + G10595 (R06258, EC 2.4.1.258). Catalysed by alpha-1,3-mannosyltransferase: Alg3 (103308067).
Dolichyl phosphate D-mannose + G10596 <=> Dolichyl phosphate + G10597 (R06260, EC 2.4.1.260). Catalysed by alpha-1,6-mannosyltransferase: Alg12 (100160697).
Dolichyl phosphate D-mannose + G10597 <=> Dolichyl phosphate + G00007 (R06261, EC 2.4.1.261). Catalysed by alpha-1,2-mannosyltransferase: Alg9 (115033521).

## Interactions and regulation (reference wiring, genes placed by orthology)
Key: -> activation, -| inhibition, => induced expression, =| repressed expression, --- binding, -+- dissociation, ..> indirect effect, -/- lost interaction, ... state change.
alpha-Man-Ib is linked to alpha-Man-Ia (relation type not given)
alpha-Man-Ia is linked to 100160307 [MGAT1] (relation type not given)
100160307 [MGAT1] is linked to alpha-Man-IIa (relation type not given)
alpha-Man-IIa is linked to 100159651 [MGAT2]/100571720 [MGAT2] (relation type not given)
100161726 [glycoprotein 3-alpha-L-fucosyltransferase] group (100161726 [glycoprotein 3-alpha-L-fucosyltransferase], 100163995 [glycoprotein 3-alpha-L-fucosyltransferase], 100165601 [glycoprotein 3-alpha-L-fucosyltransferase], 100167629 [glycoprotein 3-alpha-L-fucosyltransferase], 100168794 [glycoprotein 3-alpha-L-fucosyltransferase], 100574117 [glycoprotein 3-alpha-L-fucosyltransferase]) is linked to 100162104 [HEXA_B] group (100162104 [HEXA_B], 100163254 [HEXA_B], 100163544 [HEXA_B], 100167510 [HEXA_B], 100169353 [HEXA_B], 100572106 [HEXA_B]) (relation type not given)

## Other genes on the map
100162104: beta-hexosaminidase subunit beta-like [K12373; EC 3.2.1.52]
100163254: chitooligosaccharidolytic beta-N-acetylglucosaminidase isoform X1 [K12373; EC 3.2.1.52]
100163544: beta-hexosaminidase subunit beta [K12373; EC 3.2.1.52]
100167510: beta-hexosaminidase subunit beta [K12373; EC 3.2.1.52]
100169353: chitooligosaccharidolytic beta-N-acetylglucosaminidase isoform X2 [K12373; EC 3.2.1.52]
100572106: beta-hexosaminidase subunit beta [K12373; EC 3.2.1.52]

This pathway is Various types of N-glycan biosynthesis - Acyrthosiphon pisum (pea aphid).
KEGG pathway api00513
Class: Metabolism > Glycan biosynthesis and metabolism

## Modules complete in this genome
N-glycosylation by oligosaccharyltransferase (M00072)
